Protein homeostasis > protein quality control > ribosome-associated chaperone activities > co-chaperone (Jjj1)
Gossypium hirsutum, MapMan bin assignment (PLAZA 5.0)

Identifier: 19.1.2.2
Parent bin: Protein homeostasis > protein quality control > ribosome-associated chaperone activities

Genes assigned to this bin (2):
- Gohir.A12G182366
- Gohir.D12G185400
